Histidine metabolism in Mesorhizobium opportunistum (strain LMG 24607 / HAMBI 3007 / WSM2075)
Subsystem of Path2Models BMID000000141278, a genome-scale metabolic model of Mesorhizobium opportunistum (strain LMG 24607 / HAMBI 3007 / WSM2075). It holds 21 reactions and 53 genes.
The model assigns no subsystems; reactions are grouped by the KEGG pathway of their KEGG reaction, so a group may be only a fragment of its pathway. Arrows are two-way because the pipeline did not curate directions.

1. 4-imidazolone-5-propanoate amidohydrolase (MNXR55662_i), EC 3.5.2.7
   H(+) + H2O + 4-Imidazolone-5-propanoate ⇌ H(+) + N-formimidoyl-L-glutamate(1-)  (intracellular)
   Genes: Mesop_5004 or MetaCyc_GH56_5061_MONOMER

2. N-Formimino-L-glutamate formiminohydrolase (MNXR33152_i), EC 3.5.3.8
   H2O + N-formimidoyl-L-glutamate(1-) ⇌ formamide + L-glutamate  (intracellular)
   Genes: Mesop_5002 or MetaCyc_GH56_463_MONOMER or MetaCyc_GH56_1404_MONOMER

3. 5-Amino-2-oxopentanoate:2-oxoglutarate aminotransferase (MNXR31722_i), EC 2.6.1.9
   3-(imidazol-4-yl)-2-oxopropyl phosphate(2-) + L-glutamate ⇌ L-histidinol phosphate(1-) + 2-oxoglutarate  (intracellular)
   Genes: Mesop_1583 or Mesop_5344 or Mesop_5953 or MetaCyc_GH56_1596_MONOMER or MetaCyc_GH56_6015_MONOMER

4. R00270 (MNXR14553_i)
   H(+) + H2O + 4-oxoglutaramate ⇌ H(+) + NH4(+) + 2-oxoglutarate  (intracellular)

5. L-histidine ammonia-lyase (urocanate-forming) (MNXR2963_i), EC 4.3.1.3
   NH4(+) + trans-urocanate ⇌ L-histidine zwitterion  (intracellular)
   Genes: Mesop_3411 or Mesop_5003 or Mesop_5934 or MetaCyc_GH56_3445_MONOMER or MetaCyc_GH56_5996_MONOMER or MetaCyc_GH56_5060_MONOMER

6. L-histidinal:NAD+ oxidoreductase (MNXR59227_i), EC 1.1.1.23
   H2O + L-histidinal + NAD(+) ⇌ 2 H(+) + NADH(2-) + L-histidine zwitterion  (intracellular)
   Genes: Mesop_2512 or Mesop_5951 or MetaCyc_GH56_2543_MONOMER or MetaCyc_GH56_6013_MONOMER

7. Imidazole acetaldehyde:NAD+ oxidoreductase (MNXR3098_i), EC 1.2.1.3
   2 H(+) + NADH(2-) + imidazole-4-acetate ⇌ imidazole-4-acetaldehyde + H2O + NAD(+)  (intracellular)
   Genes: Mesop_0262 or Mesop_2046 or Mesop_2914 or Mesop_6015 or MetaCyc_GH56_2835_MONOMER or MetaCyc_GH56_3087_MONOMER or MetaCyc_GH56_6077_MONOMER or MetaCyc_GH56_6083_MONOMER

8. L-Histidinol:NAD+ oxidoreductase (MNXR58251_i), EC 1.1.1.23
   H(+) + NADH(2-) + L-histidinal ⇌ L-histidinol(1+) + NAD(+)  (intracellular)
   Genes: Mesop_2512 or Mesop_5951 or MetaCyc_GH56_2543_MONOMER or MetaCyc_GH56_6013_MONOMER

9. L-Histidinol-phosphate phosphohydrolase (MNXR2969_i), EC 3.1.3.15
   L-histidinol(1+) + phosphate ⇌ L-histidinol phosphate(1-) + H2O  (intracellular)
   Genes: MetaCyc_GH56_1941_MONOMER or MetaCyc_GH56_2409_MONOMER

10. N-Methylhistamine:oxygen oxidoreductase (deaminating) (copper-containing) (MNXR3522_i), EC 1.4.3.4
   H2O + N(tele)-methylhistaminium + dioxygen ⇌ NH4(+) + hydrogen peroxide + 1-methylimidazole-4-acetaldehyde  (intracellular)
   Genes: Mesop_1476

11. N-Formimino-L-glutamate iminohydrolase (MNXR2274_i), EC 3.5.3.13
   H2O + N-formimidoyl-L-glutamate(1-) ⇌ N-formyl-L-glutamate(2-) + NH4(+)  (intracellular)
   Genes: MetaCyc_GH56_5062_MONOMER

12. N-Formyl-L-glutamate amidohydrolase (MNXR31971_i), EC 3.5.1.68
   formate + L-glutamate ⇌ N-formyl-L-glutamate(2-) + H2O  (intracellular)
   Genes: MetaCyc_GH56_1373_MONOMER or MetaCyc_GH56_1906_MONOMER or MetaCyc_GH56_1940_MONOMER or MetaCyc_GH56_2704_MONOMER or MetaCyc_GH56_5059_MONOMER

13. R04558 (MNXR31741_i), EC 2.4.2.-, 4.1.3.-
   H(+) + D-erythro-1-(imidazol-4-yl)glycerol 3-phosphate(2-) + 5-amino-1-(5-phospho-D-ribosyl)imidazole-4-carboxamide(2-) + L-glutamate ⇌ 5-[(5-phospho-1-deoxy-D-ribulos-1-ylimino)methylamino]-1-(5-phospho-D-ribosyl)imidazole-4-carboxamide + L-glutamine zwitterion  (intracellular)
   Genes: Mesop_0459 or Mesop_0462 or MetaCyc_GH56_462_MONOMER

14. N-(5'-Phospho-D-ribosylformimino)-5-amino-1- (5''-phospho-D-ribosyl)-4-imidazolecarboxamide ketol-isomerase (MNXR4439_i), EC 5.3.1.16
   1-(5-phospho-D-ribosyl)-5-[(5-phospho-D-ribosylamino)methylideneamino]imidazole-4-carboxamide(4-) ⇌ 5-[(5-phospho-1-deoxy-D-ribulos-1-ylimino)methylamino]-1-(5-phospho-D-ribosyl)imidazole-4-carboxamide  (intracellular)
   Genes: Mesop_0461 or MetaCyc_GH56_464_MONOMER

15. 5-Formiminotetrahydrofolate:L-glutamate N-formiminotransferase (MNXR32839_i), EC 2.1.2.5, 4.3.1.4
   L-glutamate + 5-formimidoyltetrahydrofolate(2-) ⇌ N-formimidoyl-L-glutamate(1-) + (6S)-5,6,7,8-tetrahydrofolate  (intracellular)
   Genes: Mesop_5002

16. 4,5-Dihydro-4-oxo-5-imidazolepropanoate hydro-lyase (MNXR56038_i), EC 4.2.1.49
   H(+) + 4-Imidazolone-5-propanoate ⇌ H(+) + H2O + trans-urocanate  (intracellular)
   Genes: Mesop_5001 or MetaCyc_GH56_5058_MONOMER

17. 1-(5-phospho-D-ribosyl)-ATP:diphosphate phospho-alpha-D-ribosyl-transferase (MNXR55088_i), EC 2.4.2.17
   ATP + 5-phosphoribosyl diphosphate ⇌ diphosphate(3-) + 1-(5-phospho-D-ribosyl)-ATP  (intracellular)
   Genes: Mesop_2708 or Mesop_2709 or MetaCyc_GH56_2742_MONOMER

18. Phosphoribosyl-ATP pyrophosphohydrolase (MNXR4426_i), EC 3.6.1.31
   H(+) + diphosphate(3-) + 1-(5-phosphoribosyl)-5'-AMP ⇌ 1-(5-phospho-D-ribosyl)-ATP + H2O  (intracellular)
   Genes: Mesop_0458 or MetaCyc_GH56_461_MONOMER

19. D-erythro-1-(Imidazol-4-yl)glycerol 3-phosphate hydro-lyase (MNXR3090_i), EC 4.2.1.19
   3-(imidazol-4-yl)-2-oxopropyl phosphate(2-) + H2O ⇌ D-erythro-1-(imidazol-4-yl)glycerol 3-phosphate(2-)  (intracellular)
   Genes: Mesop_0464 or MetaCyc_GH56_467_MONOMER

20. 1-(5-phospho-D-ribosyl)-AMP 1,6-hydrolase (MNXR4424_i), EC 3.5.4.19
   1-(5-phospho-D-ribosyl)-5-[(5-phospho-D-ribosylamino)methylideneamino]imidazole-4-carboxamide(4-) ⇌ 1-(5-phosphoribosyl)-5'-AMP + H2O  (intracellular)
   Genes: Mesop_4042 or MetaCyc_GH56_4086_MONOMER

21. R04282 (MNXR59621_i)
   H(+) + H2O + 4-Imidazolone-5-propanoate ⇌ H(+) + formyl-isoglutamine  (intracellular)